L-arabinose degradation via L-ribulose in Virgisporangium aurantiacum

Class: Carbohydrate degradation. Proteins placed by automatic annotation (unreviewed entries).

Sub-pathway: D-xylulose 5-phosphate from L-arabinose (bacterial route)
Step 1 of 3: L-arabinose isomerase (EC 5.3.1.4). Genes: araA (Vau01_032800, A0A8J4DZB0)
  beta-L-arabinopyranose = L-ribulose [RHEA:14821]
Step 2 of 3: ribulokinase (EC 2.7.1.16). Genes: araB (Vau01_032780, A0A8J3Z3M5)
  L-ribulose + ATP = L-ribulose 5-phosphate + ADP + H(+) [RHEA:22072]
  D-ribulose + ATP = D-ribulose 5-phosphate + ADP + H(+) [RHEA:17601]
